One subsystem of EMBL GEMs Nocardia arizonensis W9405, a genome-scale metabolic model of Nocardia arizonensis W9405: 3 reactions and 3 genes.
The model file names no subsystems; reactions are grouped by the subsystem or pathway that their identifiers have in BiGG, VMH, KEGG or MetaCyc, so a group may be only a fragment of its pathway.

- ATP + (R)-Glycerate -> 3-Phospho-D-glycerate + ADP + H+ in the cytosol. Glycerate kinase (EC 2.7.1.31), encoded by WP_054815444.1.
- Glyoxylate + H+ + Nicotinamide adenine dinucleotide - reduced -> Glycolate + Nicotinamide adenine dinucleotide in the cytosol. Glycolate dehydrogenase (NAD) (EC 1.1.1.79), encoded by WP_054814755.1 or WP_082393618.1.
- Glyoxylate + H+ + Nicotinamide adenine dinucleotide phosphate - reduced -> Glycolate + Nicotinamide adenine dinucleotide phosphate in the cytosol. Glycolate dehydrogenase (NADP) (EC 1.1.1.79), encoded by WP_054814755.1.

Subsystem: Glyoxylate Metabolism